MapMan bin: Amino acid metabolism > glutamate group amino acid biosynthesis > histidine > histidinol-phosphate phosphatase
Species: Solanum lycopersicum
Database: MapMan bin assignment (MapMan store resource 539)
Identifier: 4.1.2.8
Parent bin: Amino acid metabolism > glutamate group amino acid biosynthesis > histidine

Genes assigned to this bin (1):
- LOC101254644 (bifunctional phosphatase IMPL2, chloroplastic)
